EMBL GEMs Thermodesulfatator autotrophicus S606: Threonine and Lysine Metabolism
Organism: Thermodesulfatator autotrophicus S606
11 reactions and 12 genes.
The model file names no subsystems; reactions are grouped by the subsystem or pathway that their identifiers have in BiGG, VMH, KEGG or MetaCyc, so a group may be only a fragment of its pathway.

1. Aspartate kinase (ASPK), EC 2.7.2.4
   L-Aspartate + ATP <-> 4-Phospho-L-aspartate + ADP  (cytosol)
   Genes: WP_068541980.1

2. Aspartate-semialdehyde dehydrogenase (ASAD), EC 1.2.1.11
   L-Aspartate 4-semialdehyde + NADP+ + Phosphate <-> 4-Phospho-L-aspartate + H+ + NADPH  (cytosol)
   Genes: WP_068540632.1

3. Homoserine dehydrogenase (NADPH) (HSDy), EC 1.1.1.3
   L-Homoserine + NADP+ <-> L-Aspartate 4-semialdehyde + H+ + NADPH  (cytosol)
   Genes: WP_068542881.1

4. Dihydrodipicolinate synthase (DHDPS)
   L-Aspartate 4-semialdehyde + Pyruvate -> 2,3-Dihydrodipicolinate + H+ + 2 H2O  (cytosol)
   Genes: WP_068541312.1

5. Dihydrodipicolinate reductase (NADPH) (DHDPRy), EC 1.3.1.26
   2,3-Dihydrodipicolinate + H+ + NADPH -> NADP+ + 2,3,4,5-Tetrahydrodipicolinate  (cytosol)
   Genes: WP_068541311.1

6. Tetrahydrodipicolinate succinylase (THDPS), EC 2.3.1.117
   H2O + Succinyl-CoA + 2,3,4,5-Tetrahydrodipicolinate -> CoA + N-Succinyl-2-L-amino-6-oxoheptanedioate  (cytosol)
   Genes: WP_068543794.1

7. Succinyldiaminopimelate transaminase (SDPTA), EC 2.6.1.17
   2-Oxoglutarate + N-Succinyl-LL-2,6-diaminoheptanedioate <-> L-Glutamate + N-Succinyl-2-L-amino-6-oxoheptanedioate  (cytosol)
   Genes: WP_068541132.1

8. Succinyl-diaminopimelate desuccinylase (SDPDS), EC 3.5.1.18
   H2O + N-Succinyl-LL-2,6-diaminoheptanedioate -> LL-2,6-Diaminoheptanedioate + Succinate  (cytosol)
   Genes: WP_068541037.1

9. Diaminopimelate epimerase (DAPE), EC 5.1.1.7
   LL-2,6-Diaminoheptanedioate <-> Meso-2,6-Diaminoheptanedioate  (cytosol)
   Genes: WP_068541313.1

10. Diaminopimelate decarboxylase (DAPDC), EC 4.1.1.20
   Meso-2,6-Diaminoheptanedioate + H+ -> CO2 + L-Lysine  (cytosol)
   Genes: WP_068540715.1 or WP_068541314.1

11. Threonine synthase (THRS), EC 4.2.3.1
   H2O + O-Phospho-L-homoserine -> Phosphate + L-Threonine  (cytosol)
   Genes: WP_068541763.1

Genes: WP_068540632.1, WP_068541980.1, WP_068540715.1, WP_068541314.1, WP_068541313.1, WP_068541311.1, WP_068541312.1, WP_068542881.1, WP_068541037.1, WP_068541132.1, WP_068543794.1, WP_068541763.1